Protein homeostasis > ubiquitin-proteasome system > ubiquitin-fold protein deconjugation > ubiquitin deconjugation > UBP deubiquitinase activities > deubiquitinase (UBP5/8-11)
Sequoiadendron giganteum, MapMan bin assignment (PLAZA 5.0)

Identifier: 19.2.3.1.1.3
Parent bin: Protein homeostasis > ubiquitin-proteasome system > ubiquitin-fold protein deconjugation > ubiquitin deconjugation > UBP deubiquitinase activities

Genes assigned to this bin (3):
- SEGI_07936
- SEGI_08854
- SEGI_29448
